MapMan bin: RNA biosynthesis > RNA polymerase II-dependent transcription > transcription initiation > TFIIe basal transcription factor heterodimer
Species: Elaeis guineensis
Database: MapMan bin assignment (PLAZA 5.0)
Identifier: 15.3.3.3
Parent bin: RNA biosynthesis > RNA polymerase II-dependent transcription > transcription initiation
Child terms with annotated genes: RNA biosynthesis > RNA polymerase II-dependent transcription > transcription initiation > TFIIe basal transcription factor heterodimer > subunit alpha (1); RNA biosynthesis > RNA polymerase II-dependent transcription > transcription initiation > TFIIe basal transcription factor heterodimer > subunit beta (2)

RNA biosynthesis > RNA polymerase II-dependent transcription > transcription initiation > TFIIe basal transcription factor heterodimer > subunit alpha (1):
- p5.00_sc05075_p0001

RNA biosynthesis > RNA polymerase II-dependent transcription > transcription initiation > TFIIe basal transcription factor heterodimer > subunit beta (2):
p5.00_sc00036_p0089, p5.00_sc00133_p0035
